C5-Branched dibasic acid metabolism - Desulfuromonas sp. DDH964
KEGG pathway deu00660
Organism: Desulfuromonas sp. DDH964 (Prokaryotes > Bacteria > Thermodesulfobacteriota > Desulfuromonas)
The steps and any description are KEGG's general ones. This genome's genes are matched to them by orthology.
Class: Metabolism > Carbohydrate metabolism

[Isoleucine biosynthesis, pyruvate => 2-oxobutanoate (module M00535, partly present)]
1) Pyruvate => (R)-2-Methylmalate. Reaction R07399. No gene is listed for this step.
2) (R)-2-Methylmalate <=> 2-Methylmaleate. (R)-2-Methylmalate <=> 2-Methylmaleate + H2O (R03896, EC 4.2.1.35). Catalysed by 3-isopropylmalate/(R)-2-methylmalate dehydratase large subunit: DBW_0809, DBW_2191; 3-isopropylmalate/(R)-2-methylmalate dehydratase small subunit: DBW_0808, DBW_2190.
3) 2-Methylmaleate <=> D-erythro-3-Methylmalate. 2-Methylmaleate + H2O <=> D-erythro-3-Methylmalate (R03898, EC 4.2.1.35). Catalysed by 3-isopropylmalate/(R)-2-methylmalate dehydratase large subunit: DBW_0809, DBW_2191; 3-isopropylmalate/(R)-2-methylmalate dehydratase small subunit: DBW_0808, DBW_2190.
4) D-erythro-3-Methylmalate <=> 2-Oxobutanoate. 2-Oxobutanoate + CO2 + NADH + H+ <=> D-erythro-3-Methylmalate + NAD+ (R00994, EC 1.1.1.85). Catalysed by 3-isopropylmalate dehydrogenase: DBW_2187.

[Further reactions]
- Pyruvate => (S)-2-Acetolactate. (S)-2-Acetolactate + CO2 <=> 2 Pyruvate (R00226, EC 2.2.1.6). Catalysed by acetolactate synthase I/II/III large subunit: DBW_0807, DBW_2197; acetolactate synthase I/III small subunit: DBW_0806, DBW_2196.
- Itaconate <=> Itaconyl-CoA. ATP + Itaconate + CoA <=> ADP + Orthophosphate + Itaconyl-CoA (R02404, EC 6.2.1.5). Catalysed by succinyl-CoA synthetase alpha subunit: DBW_0652; succinyl-CoA synthetase beta subunit: DBW_0651.
